Minicystis-rosea (paromita98/RECONSTRUCTION-OF-GENOME-SCALE-METABOLIC-MODEL): kojibiose degradation
Organism: Minicystis rosea
4 reactions and 1 gene.

- Phosphate + 2-alpha-D-Glucosyl-D-glucose => D-Glucose + beta-D-Glucose 1-phosphate in the cytosol. 2-alpha-D-glucosyl-D-glucose:phosphate beta-D-glucosyltransferase (EC 2.4.1.230), encoded by NZ_CP016211_1_10449026_10451170.
- beta-D-Glucose 1-phosphate <=> beta-D-Glucose 6-phosphate in the cytosol. beta-D-Glucose 1-phosphate 1,6-phosphomutase (EC 5.4.2.6), no gene assigned.
- Phosphate + 2-alpha-D-Glucosyl-D-glucose => beta-D-Glucose + beta-D-Glucose 1-phosphate in the cytosol. 2-alpha-D-glucosyl-D-glucose:phosphate beta-D-glucosyltransferase (EC 2.4.1.230), encoded by NZ_CP016211_1_10449026_10451170.
- Phosphate + 2-alpha-D-Glucosyl-D-glucose => beta-D-Glucose 1-phosphate + ALPHA-D-GLUCOSE in the cytosol. 2-alpha-D-glucosyl-D-glucose:phosphate beta-D-glucosyltransferase (EC 2.4.1.230), encoded by NZ_CP016211_1_10449026_10451170.